Glycogen metabolism in Podiceps cristatus

Class: Glycan biosynthesis. Proteins placed by automatic annotation (unreviewed entries).

Other members. Genes: N338_02457 (A0A094LUU5), N338_00864 (A0A094MXI7)
